One subsystem of EMBL GEMs Nioella sediminis JS7 11, a genome-scale metabolic model of Nioella sediminis JS7 11: 21 reactions and 13 genes.
The model file names no subsystems; reactions are grouped by the subsystem or pathway that their identifiers have in BiGG, VMH, KEGG or MetaCyc, so a group may be only a fragment of its pathway.

1. Acetaldehyde reversible transport
   Acetaldehyde [extracellular space] ⇌ Acetaldehyde [cytosol]
   Genes: none (spontaneous)

2. L alanine reversible transport via proton symport
   L-Alanine [extracellular space] + H+ [extracellular space] ⇌ L-Alanine [cytosol] + H+ [cytosol]
   Genes: WP_071691492.1

3. Alanine-Sodium symporter
   L-Alanine [extracellular space] + Sodium [extracellular space] → L-Alanine [cytosol] + Sodium [cytosol]
   Genes: WP_071691492.1

4. Benzoate transport (diffusion)
   Benzoate [extracellular space] ⇌ Benzoate [cytosol]
   Genes: none (spontaneous)

5. Choline transport via proton symport
   Choline [extracellular space] + H+ [extracellular space] ⇌ Choline [cytosol] + H+ [cytosol]
   Genes: WP_071689698.1

6. CO2 transporter via diffusion
   CO2 [extracellular space] ⇌ CO2 [cytosol]
   Genes: none (spontaneous)

7. D lactate transport via proton symport
   H+ [extracellular space] + D-Lactate [extracellular space] ⇌ H+ [cytosol] + D-Lactate [cytosol]

8. Deoxyribose transport via ABC system
   ATP [cytosol] + H2O [cytosol] + Deoxyribose [extracellular space] → ADP [cytosol] + H+ [cytosol] + Phosphate [cytosol] + Deoxyribose [cytosol]

9. Ethanolamine transport via diffusion  extracellular
   Ethanolamine [extracellular space] ⇌ Ethanolamine [cytosol]

10. Glycine reversible transport via proton symport
   Glycine [extracellular space] + H+ [extracellular space] ⇌ Glycine [cytosol] + H+ [cytosol]
   Genes: WP_071691492.1

11. H2O transport via diffusion
   H2O [extracellular space] ⇌ H2O [cytosol]
   Genes: none (spontaneous)

12. H2St
   Hydrogen sulfide [extracellular space] ⇌ Hydrogen sulfide [cytosol]
   Genes: none (spontaneous)

13. Potassium reversible transport  via proton symport
   H+ [extracellular space] + Potassium [extracellular space] → H+ [cytosol] + Potassium [cytosol]
   Genes: WP_071689042.1 or WP_071690570.1

14. Lactose transport via proton symport
   H+ [extracellular space] + Lactose [extracellular space] ⇌ H+ [cytosol] + Lactose [cytosol]

15. Sodium proton antiporter  HNA is 11
   Sodium [cytosol] + H+ [extracellular space] → H+ [cytosol] + Sodium [extracellular space]
   Genes: WP_071691958.1 or WP_071691959.1 or WP_071691960.1 or WP_071691962.1 or WP_071691963.1

16. Ammonia reversible transport
   Ammonium [extracellular space] ⇌ Ammonium [cytosol]
   Genes: WP_071689549.1 (can also be spontaneous)

17. O2 transport  diffusion
   O2 [extracellular space] ⇌ O2 [cytosol]
   Genes: none (spontaneous)

18. Phosphate reversible transport via symport
   H+ [extracellular space] + Phosphate [extracellular space] ⇌ H+ [cytosol] + Phosphate [cytosol]
   Genes: WP_071691377.1

19. Pyridoxine transport via diffusion
   Pyridoxine [extracellular space] ⇌ Pyridoxine [cytosol]

20. SO4t4 2
   2 Sodium [extracellular space] + Sulfate [extracellular space] → 2 Sodium [cytosol] + Sulfate [cytosol]
   Genes: WP_071688698.1

21. Spermidine transport out via proton antiport
   Spermidine [cytosol] + H+ [extracellular space] → H+ [cytosol] + Spermidine [extracellular space]
   Genes: WP_071691028.1

Subsystem: Transport, extracellular